IL1RN
Organism: Ovis aries

Receptors in cell-cell communication lists:
1. IL1R1: listed by ConnectomeDB2025; inferred from the human pair; PMID 9062194
2. IL1R2: listed by ConnectomeDB2025; inferred from the human pair; PMID 1834644